Protein modification > phosphorylation > TKL protein kinase superfamily > protein kinase (RKF3)
Anthoceros agrestis, MapMan bin assignment (PLAZA 5.0)

Identifier: 18.4.1.23
Parent bin: Protein modification > phosphorylation > TKL protein kinase superfamily

Genes assigned to this bin (2):
- AagrBONN_evm.TU.Sc2ySwM_344.1973
- AagrBONN_evm.TU.Sc2ySwM_368.1599
